Peptidoglycan biosynthesis - Neoehrlichia mikurensis
KEGG pathway nmik00550
Organism: Neoehrlichia mikurensis (Prokaryotes > Bacteria > Alphaproteobacteria > Neoehrlichia)
The steps and any description are KEGG's general ones. This genome's genes are matched to them by orthology.
Class: Metabolism > Glycan biosynthesis and metabolism

Peptidoglycan is a macromolecule made of long aminosugar strands cross-linked by short peptides. It forms the cell wall in bacteria surrounding the cytoplasmic membrane. The glycan strands are typically comprised of repeating N-acetylglucosamine (GlcNAc) and N-acetylmuramic acid (MurNAc) disaccharides. Each MurNAc is linked to a peptide of three to five amino acid residues. Disaccharide subunits are first assembled on the cytoplasmic side of the bacterial membrane on a polyisoprenoid anchor (lipid I and II). Polymerization of disaccharide subunits by transglycosylases and cross-linking of glycan strands by transpeptidases occur on the other side of the membrane. Bacterial cell wall biosynthesis inhibitors form a major class of antibiotics.

Reactions:
  UDP-N-acetyl-alpha-D-glucosamine => UDP-N-acetyl-3-(1-carboxyvinyl)-D-glucosamine. Phosphoenolpyruvate + UDP-N-acetyl-alpha-D-glucosamine <=> UDP-N-acetyl-3-(1-carboxyvinyl)-D-glucosamine + Orthophosphate (R00660, EC 2.5.1.7). Catalysed by UDP-N-acetylglucosamine 1-carboxyvinyltransferase: murA (LUA81_01020).
  UDP-N-acetyl-3-(1-carboxyvinyl)-D-glucosamine => UDP-N-acetylmuramate. UDP-N-acetylmuramate + NAD+ <=> UDP-N-acetyl-3-(1-carboxyvinyl)-D-glucosamine + NADH + H+ (R03191, EC 1.3.1.98). Catalysed by UDP-N-acetylmuramate dehydrogenase: murB (LUA81_04765).
  UDP-N-acetylmuramate => UDP-N-acetylmuramoyl-L-alanine. ATP + UDP-N-acetylmuramate + L-Alanine <=> ADP + Orthophosphate + UDP-N-acetylmuramoyl-L-alanine (R03193, EC 6.3.2.8). Catalysed by UDP-N-acetylmuramate--alanine ligase: murC (LUA81_02510).
  UDP-N-acetylmuramoyl-L-alanine => UDP-N-acetylmuramoyl-L-alanyl-D-glutamate. ATP + UDP-N-acetylmuramoyl-L-alanine + D-Glutamate <=> ADP + Orthophosphate + UDP-N-acetylmuramoyl-L-alanyl-D-glutamate (R02783, EC 6.3.2.9). Catalysed by UDP-N-acetylmuramoylalanine--D-glutamate ligase: murD (LUA81_02895).
  UDP-N-acetylmuramoyl-L-alanyl-gamma-D-glutamyl-L-lysine + D-Alanyl-D-alanine => UDPMurNAc(oyl-L-Ala-D-gamma-Glu-L-Lys-D-Ala-D-Ala). ATP + UDP-N-acetylmuramoyl-L-alanyl-gamma-D-glutamyl-L-lysine + D-Alanyl-D-alanine <=> ADP + Orthophosphate + UDPMurNAc(oyl-L-Ala-D-gamma-Glu-L-Lys-D-Ala-D-Ala) (R04573, EC 6.3.2.10). Catalysed by UDP-N-acetylmuramoyl-tripeptide--D-alanyl-D-alanine ligase: murF (LUA81_00060).
  UDPMurNAc(oyl-L-Ala-D-gamma-Glu-L-Lys-D-Ala-D-Ala) + di-trans,poly-cis-Undecaprenyl phosphate => MurAc(oyl-L-Ala-D-gamma-Glu-L-Lys-D-Ala-D-Ala)-diphospho-undecaprenol. UDPMurNAc(oyl-L-Ala-D-gamma-Glu-L-Lys-D-Ala-D-Ala) + di-trans,poly-cis-Undecaprenyl phosphate <=> UMP + MurAc(oyl-L-Ala-D-gamma-Glu-L-Lys-D-Ala-D-Ala)-diphospho-undecaprenol (R05629, EC 2.7.8.13). Catalysed by phospho-N-acetylmuramoyl-pentapeptide-transferase: mraY (LUA81_02240).
  MurAc(oyl-L-Ala-D-gamma-Glu-L-Lys-D-Ala-D-Ala)-diphospho-undecaprenol => Undecaprenyl-diphospho-N-acetylmuramoyl-(N-acetylglucosamine)-L-alanyl-gamma-D-glutamyl-L-lysyl-D-alanyl-D-alanine. MurAc(oyl-L-Ala-D-gamma-Glu-L-Lys-D-Ala-D-Ala)-diphospho-undecaprenol + UDP-N-acetyl-alpha-D-glucosamine <=> Undecaprenyl-diphospho-N-acetylmuramoyl-(N-acetylglucosamine)-L-alanyl-gamma-D-glutamyl-L-lysyl-D-alanyl-D-alanine + UDP (R05662, EC 2.4.1.227). Catalysed by UDP-N-acetylglucosamine--N-acetylmuramyl-(pentapeptide) pyrophosphoryl-undecaprenol N-acetylglucosamine transferase: LUA81_03685.
  UDP-N-acetylmuramoyl-L-alanyl-D-glutamate => UDP-N-acetylmuramoyl-L-alanyl-gamma-D-glutamyl-meso-2,6-diaminopimelate. ATP + UDP-N-acetylmuramoyl-L-alanyl-D-glutamate + meso-2,6-Diaminoheptanedioate <=> ADP + Orthophosphate + UDP-N-acetylmuramoyl-L-alanyl-gamma-D-glutamyl-meso-2,6-diaminopimelate (R02788, EC 6.3.2.13). Catalysed by UDP-N-acetylmuramoyl-L-alanyl-D-glutamate--2,6-diaminopimelate ligase: LUA81_03045.
  UDP-N-acetylmuramoyl-L-alanyl-gamma-D-glutamyl-meso-2,6-diaminopimelate + D-Alanyl-D-alanine => UDP-N-acetylmuramoyl-L-alanyl-D-glutamyl-6-carboxy-L-lysyl-D-alanyl-D-alanine. ATP + UDP-N-acetylmuramoyl-L-alanyl-gamma-D-glutamyl-meso-2,6-diaminopimelate + D-Alanyl-D-alanine <=> ADP + Orthophosphate + UDP-N-acetylmuramoyl-L-alanyl-D-glutamyl-6-carboxy-L-lysyl-D-alanyl-D-alanine (R04617, EC 6.3.2.10). Catalysed by UDP-N-acetylmuramoyl-tripeptide--D-alanyl-D-alanine ligase: murF.
  UDP-N-acetylmuramoyl-L-alanyl-D-glutamyl-6-carboxy-L-lysyl-D-alanyl-D-alanine + di-trans,poly-cis-Undecaprenyl phosphate => Undecaprenyl-diphospho-N-acetylmuramoyl-L-alanyl-D-glutamyl-meso-2,6-diaminopimeloyl-D-alanyl-D-alanine. UDP-N-acetylmuramoyl-L-alanyl-D-glutamyl-6-carboxy-L-lysyl-D-alanyl-D-alanine + di-trans,poly-cis-Undecaprenyl phosphate <=> UMP + Undecaprenyl-diphospho-N-acetylmuramoyl-L-alanyl-D-glutamyl-meso-2,6-diaminopimeloyl-D-alanyl-D-alanine (R05630, EC 2.7.8.13). Catalysed by phospho-N-acetylmuramoyl-pentapeptide-transferase: mraY.
  Undecaprenyl-diphospho-N-acetylmuramoyl-L-alanyl-D-glutamyl-meso-2,6-diaminopimeloyl-D-alanyl-D-alanine => Undecaprenyl-diphospho-N-acetylmuramoyl-(N-acetylglucosamine)-L-alanyl-D-glutamyl-meso-2,6-diaminopimeloyl-D-alanyl-D-alanine. Undecaprenyl-diphospho-N-acetylmuramoyl-L-alanyl-D-glutamyl-meso-2,6-diaminopimeloyl-D-alanyl-D-alanine + UDP-N-acetyl-alpha-D-glucosamine <=> Undecaprenyl-diphospho-N-acetylmuramoyl-(N-acetylglucosamine)-L-alanyl-D-glutamyl-meso-2,6-diaminopimeloyl-D-alanyl-D-alanine + UDP (R05032, EC 2.4.1.227). Catalysed by UDP-N-acetylglucosamine--N-acetylmuramyl-(pentapeptide) pyrophosphoryl-undecaprenol N-acetylglucosamine transferase: LUA81_03685.
  UDP-N-acetyl-3-(1-carboxyvinyl)-D-glucosamine => UDP-N-acetylmuramate. UDP-N-acetylmuramate + NADP+ <=> UDP-N-acetyl-3-(1-carboxyvinyl)-D-glucosamine + NADPH + H+ (R03192, EC 1.3.1.98). Catalysed by UDP-N-acetylmuramate dehydrogenase: murB.
  D-Alanine <=> D-Alanyl-D-alanine. ATP + 2 D-Alanine <=> ADP + Orthophosphate + D-Alanyl-D-alanine (R01150, EC 6.3.2.4). Catalysed by D-alanine-D-alanine ligase: LUA81_00795.
  trans,trans-Farnesyl diphosphate => di-trans,poly-cis-Undecaprenyl diphosphate. trans,trans-Farnesyl diphosphate + 8 Isopentenyl diphosphate <=> di-trans,poly-cis-Undecaprenyl diphosphate + 8 Diphosphate (R06447, EC 2.5.1.31). Catalysed by undecaprenyl diphosphate synthase: uppS (LUA81_01080).

Other genes on the map:
  LUA81_01935: FtsW/RodA/SpoVE family cell cycle protein [K03588; EC 2.4.99.28]
  rodA (LUA81_02460): rod shape-determining protein RodA [K05837; EC 2.4.99.28]
  mrdA (LUA81_02275): penicillin-binding protein 2 [K05515; EC 3.4.16.4]
  LUA81_03490: penicillin-binding protein 2 [K03587; EC 3.4.16.4]
  LUA81_01485: D-alanyl-D-alanine carboxypeptidase [K07258; EC 3.4.16.4]
